Organism: Opitutae bacterium ISCC 51, genome GCA_014529665.2 (Verrucomicrobiota); 6 of 9 orthologous groups of one pathway present.

- NadB, Aspartate oxidase (COG0029; EC 1.4.3.16): F7C95_17275 (QXD23651.1, 535 aa)
  L-aspartate + O2 = iminosuccinate + H2O2
- NadA, Quinolinate synthase (COG0379; EC 2.5.1.72): F7C95_02770 (QXD24845.1, 327 aa)
  iminosuccinate + dihydroxyacetone phosphate = quinolinate + phosphate + 2 H2O + H(+)
- NadC, Nicotinate-nucleotide pyrophosphorylase (COG0157; EC 2.4.2.19): F7C95_19905 (QXD24139.1, 307 aa)
  nicotinate beta-D-ribonucleotide + CO2 + diphosphate = quinolinate + 5-phospho-alpha-D-ribose 1-diphosphate + 2 H(+)
- NadD, Nicotinate mononucleotide adenylyltransferase (COG1057; EC 2.7.7.18): F7C95_06695 (QXD25576.1, 200 aa)
  nicotinate beta-D-ribonucleotide + ATP + H(+) = deamido-NAD(+) + diphosphate
- NadE, NAD+ synthase (COG0171; EC 6.3.1.5): F7C95_13675 (QXD22978.1, 546 aa)
  deamido-NAD(+) + NH4(+) + ATP = AMP + diphosphate + NAD(+) + H(+)
- PncC, Nicotinamide mononucleotide deamidase (COG1546; EC 3.5.1.42): F7C95_19475 (QXD24060.1, 418 aa)
  beta-nicotinamide D-ribonucleotide + H2O = nicotinate beta-D-ribonucleotide + NH4(+)
Not found in this genome: PncB (COG1488), NadR (COG1056), NadR3 (COG3172)

Pathway or system: NAD biosynthesis.
